A KEGG organism pathway
Organism: Shewanella sediminis (Prokaryotes > Bacteria > other Gammaproteobacteria > Shewanella)
Projected from a reference pathway through KEGG orthologs, so not all of it need apply to this organism.

Genes:
  Ssed_0895: single-stranded-DNA-specific exonuclease RecJ [K07462; EC 3.1.-.-]
  Ssed_4025: single-strand binding protein [K03111]
  Ssed_0008: DNA replication and repair protein RecF [K03629]
  Ssed_1150: DNA repair protein RecO [K03584]
  Ssed_2850: recombination protein RecR [K06187]
  Ssed_1300: Calcium-transporting ATPase [K03553]
  Ssed_0096: DNA-directed DNA polymerase [K02335; EC 2.7.7.7]
  Ssed_2033: Holliday junction DNA helicase RuvA [K03550]
  Ssed_2034: Holliday junction DNA helicase RuvB [K03551; EC 5.6.2.4]
  Ssed_2032: Crossover junction endodeoxyribonuclease [K01159; EC 3.1.21.10]
  Ssed_0329: ATP-dependent DNA helicase RecG [K03655; EC 5.6.2.4]
  Ssed_1936: exodeoxyribonuclease V, beta subunit [K03582; EC 3.1.11.5]
  Ssed_1937: exodeoxyribonuclease V, gamma subunit [K03583; EC 3.1.11.5]
  Ssed_1935: Exodeoxyribonuclease V [K03581; EC 3.1.11.5]
  Ssed_3146: DNA-directed DNA polymerase [K02337; EC 2.7.7.7]
  Ssed_0007: DNA-directed DNA polymerase [K02338; EC 2.7.7.7]
  Ssed_2852: DNA-directed DNA polymerase [K02343; EC 2.7.7.7]
  Ssed_3481: DNA-directed DNA polymerase [K02340; EC 2.7.7.7]
  Ssed_2647: DNA-directed DNA polymerase [K02341; EC 2.7.7.7]
  Ssed_1752: exonuclease, RNase T and DNA polymerase III [K02342; EC 2.7.7.7]
  Ssed_1993: DNA-directed DNA polymerase [K02342; EC 2.7.7.7]
  Ssed_2322: exonuclease, RNase T and DNA polymerase III [K02342; EC 2.7.7.7]
  Ssed_2410: DNA-directed DNA polymerase [K02342; EC 2.7.7.7]
  Ssed_1009: DNA polymerase III chi subunit, HolC [K02339; EC 2.7.7.7]
  Ssed_0534: primosomal protein N' [K04066; EC 5.6.2.4]
  Ssed_0758: single-strand binding protein/primosomal replication protein N [K02686]
  Ssed_1564: primosomal replication protein N'', putative [K04067]

The pathway described above: Homologous recombination - Shewanella sediminis
KEGG pathway sse03440
Class: Genetic Information Processing > Replication and repair

Homologous recombination (HR) is essential for the accurate repair of DNA double-strand breaks (DSBs), potentially lethal lesions. HR takes place in the late S-G2 phase of the cell cycle and involves the generation of a single-stranded region of DNA, followed by strand invasion, formation of a Holliday junction, DNA synthesis using the intact strand as a template, branch migration and resolution. It is investigated that RecA/Rad51 family proteins play a central role. The breast cancer susceptibility protein Brca2 and the RecQ helicase BLM (Bloom syndrome mutated) are tumor suppressors that maintain genome integrity, at least in part, through HR.
